# Lipid metabolism > glycerolipid biosynthesis > triacylglycerol > acyl-CoA:diacylglycerol acyltransferase activities > acyl-CoA:diacylglycerol acyltransferase (DGAT1)

Organism: Lonicera japonica
Source: MapMan bin assignment (PLAZA 5.0)

Genes assigned to this bin (2):
- Lj7C679G4
- Lj4C291G3

Identifier: 5.2.3.1.1
Parent bin: Lipid metabolism > glycerolipid biosynthesis > triacylglycerol > acyl-CoA:diacylglycerol acyltransferase activities
